# Gfra1
Organism: Mus musculus (translated from human by orthology)
Evidence: text mining, prediction, high-throughput screens or automatic expansion of pathway diagrams; not curated as such by hand
Identifier: P97785
Protein name: GDNF family receptor alpha-1

Text-mined or predicted regulation:
1. Apex1 (DNA repair nuclease/redox regulator APEX1) induces transcription of Gfra1 [ExTRI; PMID 19188437]
2. Runx1 regulates transcription of Gfra1 [PAZAR, DoRothEA confidence D; PMID 20019798]
3. Transcription factors without a cited paper, each regulates transcription of Gfra1: Bcl11a, Ep300, Nanog, Pou5f1, Sp1, Usf1 [ENCODE-distal]; Cebpa, Ctcf, Esr1, Foxa1, Gata3, Hnf4a, Prdm14, Stat1, Tfap2c [PAZAR, DoRothEA confidence D]; Foxp2, Myb, Myod1, Six2 [ReMap, DoRothEA confidence D]